Siroheme biosynthesis in Thiemannella venezuelensis

Class: Porphyrin-containing compound metabolism. Proteins placed by automatic annotation (unreviewed entries).

Sub-pathway: sirohydrochlorin from precorrin-2
Step 1 of 1: precorrin-2 dehydrogenase (EC 1.3.1.76). Genes: FHS22_001848 (A0A841D2M2)
  precorrin-2 + NAD(+) = sirohydrochlorin + NADH + 2 H(+) [RHEA:15613]
